Organism: Saccharopolyspora erythraea NRRL 2338. Proteins placed by automatic annotation (unreviewed entries).

Sub-pathway: (S)-malate from isocitrate
Step 2 of 2: malate synthase (EC 2.3.3.9). Genes: aceB/mas (SACE_6756, A4FPE7)
  glyoxylate + acetyl-CoA + H2O = (S)-malate + CoA + H(+) [RHEA:18181]

Pathway: glyoxylate cycle (carbohydrate metabolism) in Saccharopolyspora erythraea NRRL 2338.
